# PEQU_08905 targets

Organism: Phalaenopsis equestris
Source: PlantRegMap

Genes with the motif in their promoter (192):
PEQU_00705, PEQU_01196, PEQU_01374, PEQU_01442, PEQU_01608, PEQU_02255, PEQU_02870, PEQU_03053, PEQU_03344, PEQU_03923, PEQU_04016, PEQU_04052, PEQU_04562, PEQU_05017, PEQU_05118, PEQU_05389, PEQU_05723, PEQU_05751, PEQU_05897, PEQU_06084, PEQU_06086, PEQU_06090, PEQU_06314, PEQU_06453, PEQU_06480,
PEQU_06569, PEQU_06576, PEQU_06592, PEQU_07189, PEQU_07382, PEQU_07436, PEQU_07582, PEQU_08243, PEQU_08313, PEQU_08426, PEQU_08442, PEQU_08482, PEQU_08486, PEQU_08558, PEQU_08826, PEQU_08942, PEQU_09088, PEQU_09181, PEQU_09196, PEQU_09216, PEQU_09217, PEQU_09546, PEQU_09643, PEQU_09704, PEQU_09992,
PEQU_10095, PEQU_10199, PEQU_10267, PEQU_10581, PEQU_10773, PEQU_10785, PEQU_10879, PEQU_10954, PEQU_11099, PEQU_11605, PEQU_11939, PEQU_11990, PEQU_12289, PEQU_12297, PEQU_12577, PEQU_12858, PEQU_12917, PEQU_13004, PEQU_13005, PEQU_13194, PEQU_13577, PEQU_13727, PEQU_13865, PEQU_14609, PEQU_14850,
PEQU_14882, PEQU_15218, PEQU_15221, PEQU_15223, PEQU_15392, PEQU_15835, PEQU_15839, PEQU_16054, PEQU_16072, PEQU_16190, PEQU_16344, PEQU_16376, PEQU_16432, PEQU_16528, PEQU_16713, PEQU_16714, PEQU_16839, PEQU_17009, PEQU_17260, PEQU_17311, PEQU_17478, PEQU_17628, PEQU_17763, PEQU_17784, PEQU_18019,
PEQU_18078, PEQU_18102, PEQU_18230, PEQU_18237, PEQU_18341, PEQU_18883, PEQU_19136, PEQU_19245, PEQU_19363, PEQU_19809, PEQU_19834, PEQU_20664, PEQU_20718, PEQU_20964, PEQU_21874, PEQU_21921, PEQU_22690, PEQU_22756, PEQU_22874, PEQU_23146, PEQU_23279, PEQU_23426, PEQU_23754, PEQU_24189, PEQU_24345,
PEQU_24551, PEQU_24646, PEQU_25561, PEQU_25851, PEQU_26139, PEQU_26221, PEQU_26298, PEQU_27105, PEQU_27117, PEQU_27196, PEQU_27346, PEQU_27347, PEQU_27413, PEQU_27602, PEQU_27639, PEQU_27878, PEQU_28687, PEQU_28814, PEQU_28935, PEQU_28936, PEQU_29974, PEQU_30037, PEQU_30481, PEQU_30782, PEQU_30986,
PEQU_31569, PEQU_31722, PEQU_32111, PEQU_32794, PEQU_32999, PEQU_33293, PEQU_33579, PEQU_33866, PEQU_33888, PEQU_34120, PEQU_34757, PEQU_34832, PEQU_35519, PEQU_36236, PEQU_36272, PEQU_36308, PEQU_36520, PEQU_36862, PEQU_36888, PEQU_37070, PEQU_37100, PEQU_37769, PEQU_37865, PEQU_37923, PEQU_37972,
PEQU_37975, PEQU_38509, PEQU_38609, PEQU_38634, PEQU_38861, PEQU_39408, PEQU_39581, PEQU_39837, PEQU_40182, PEQU_40300, PEQU_40419, PEQU_40440, PEQU_40557, PEQU_40821, PEQU_40995, PEQU_41305, PEQU_42190
